MapMan bin: RNA processing > RNA modification > RNA 5'-end processing > RNA cap hypermethylation > trimethylguanosine synthase (TGS1)
Species: Glycine max
Database: MapMan bin assignment (MapMan store resource 533)
Identifier: 16.2.1.4.1
Parent bin: RNA processing > RNA modification > RNA 5'-end processing > RNA cap hypermethylation

Genes assigned to this bin (2):
- LOC100782129 (trimethylguanosine synthase)
- glyma.17g241700
